CTP biosynthesis via de novo pathway in Methanocaldococcus vulcanius M7

Class: Pyrimidine metabolism. Proteins placed by automatic annotation (unreviewed entries).

Sub-pathway: UDP from UMP (UMPK route)
Step 1 of 1: UMP kinase (EC 2.7.4.22). Genes: pyrH (Metvu_0812, C9RGG8)
  UMP + ATP = UDP + ADP [RHEA:24400]

Sub-pathway: CTP from UDP
Step 2 of 2: CTP synthase (glutamine hydrolyzing) (EC 6.3.4.2). Genes: pyrG (Metvu_0428, C9RFD6)
  UTP + L-glutamine + ATP + H2O = CTP + L-glutamate + ADP + phosphate + 2 H(+) [RHEA:26426]
  UTP + NH4(+) + ATP = CTP + ADP + phosphate + 2 H(+) [RHEA:16597]
  L-glutamine + H2O = L-glutamate + NH4(+) [RHEA:15889]
